L-proline degradation into L-glutamate in Mycobacterium intermedium

Class: Amino-acid degradation. Proteins placed by automatic annotation (unreviewed entries).

Sub-pathway: L-glutamate from L-proline
Step 1 of 2: proline dehydrogenase (EC 1.5.5.2). Genes: BST27_18930 (A0A1E3SD77)
  L-proline + a quinone = (S)-1-pyrroline-5-carboxylate + a quinol + H(+) [RHEA:23784]
Step 2 of 2: L-glutamate gamma-semialdehyde dehydrogenase (EC 1.2.1.88). Genes: BST27_18935 (A0A1E3SD46)
  L-glutamate 5-semialdehyde + NAD(+) + H2O = L-glutamate + NADH + 2 H(+) [RHEA:30235]
